Alginate biosynthesis in Pseudomonas mosselii

Class: Glycan biosynthesis. Proteins placed by automatic annotation (unreviewed entries).

Member: GDP-mannose 6-dehydrogenase (EC 1.1.1.132). Genes: FEM01_12815 (A0A5R8Z331)
  GDP-alpha-D-mannose + 2 NAD(+) + H2O = GDP-alpha-D-mannuronate + 2 NADH + 3 H(+) [RHEA:21728]
Other members. Genes: FEM01_20900 (A0A5R8YNC9), FEM01_12765 (A0A5R8Z2L9), FEM01_12770 (A0A5R8Z2W7), FEM01_12775 (A0A5R8Z3C1), FEM01_12785 (A0A5R8Z553)
